Organism: Arabidopsis thaliana
Source: MapMan bin assignment (Mercator4 X4, Ensembl Plants 39)

Genes assigned to this bin (2):
- LUH (LEUNIG-like protein)
- LUG (transcriptional corepressor LEUNIG)

MapMan bin: RNA biosynthesis > transcriptional repression > LUG transcriptional co-repressor
Identifier: 15.8.2
Parent bin: RNA biosynthesis > transcriptional repression
